# JAK-STAT signaling pathway - Perognathus longimembris pacificus (Pacific pocket mouse)
KEGG pathway plop04630
Organism: Perognathus longimembris pacificus (Pacific pocket mouse) (Eukaryotes > Animals > Mammals > Rodents)
Projected from a reference pathway through KEGG orthologs, so not all of it need apply to this organism.
Class: Environmental Information Processing > Signal transduction

The Janus kinase/signal transducers and activators of transcription (JAK/STAT) pathway is one of a handful of pleiotropic cascades used to transduce a multitude of signals for development and homeostasis in animals, from humans to flies. In mammals, the JAK/STAT pathway is the principal signaling mechanism for a wide array of cytokines and growth factors. Following the binding of cytokines to their cognate receptor, STATs are activated by members of the JAK family of tyrosine kinases. Once activated, they dimerize and translocate to the nucleus and modulate the expression of target genes. In addition to the activation of STATs, JAKs mediate the recruitment of other molecules such as the MAP kinases, PI3 kinase etc. These molecules process downstream signals via the Ras-Raf-MAP kinase and PI3 kinase pathways which results in the activation of additional transcription factors.

[Interactions and regulation (reference wiring, genes placed by orthology)]
- Il2 group (Il2, Il7, Il9, Il15, Il21) activates the complex of Il2ra group (Il2ra, Il2rb, Il2rg, Il4r, Il7r, Il9r, Il15ra, Il21r) + Jak1/Jak3.
- The complex of Il2ra group + Jak1/Jak3 activates Stat1 group (Stat1, Stat3, Stat5b, Stat6, 125366352 [STAT5A]) by phosphorylation.
- Stat1 group changes state to Stat1 group.
- Stat1 group induces expression of Cish, Socs1 group (Socs1, Socs2, Socs3, Socs4, Socs5, Socs6, Socs7, 125342397 [SOCS5]), Bcl2, Bcl2l1, Mcl1, Pim1, Myc, Ccnd1/Ccnd3, Cdkn1a, 125349936 [AOX]/125350417 [AOX]/125350418 [AOX] and Gfap.
- Cish inhibits Stat1 group, Stat5b/125366352 [STAT5A], Stat1/Stat3/Stat6, Stat3, Stat3/Stat4, Stat3/Stat5b/125366352 [STAT5A], Stat1/Stat2 and Stat1/Stat3.
- Stat3 changes state to Stat3.
- Stat3 induces expression of Cish, Socs1 group, Bcl2, Bcl2l1, Mcl1, Pim1, Myc, Ccnd1/Ccnd3, Cdkn1a, 125349936 [AOX]/125350417 [AOX]/125350418 [AOX] and Gfap.
- Socs1 group inhibits Jak1/Jak3, Jak2, the complex of Jak1/Jak2 + Tyk2, the complex of Jak1/Jak3 + Tyk2, the complex of Jak2 + Tyk2, the complex of Jak1 + Tyk2 and Jak1/Jak2.
- Jak1/Jak3 activates Ptpn11 and Pik3cb group (Pik3cb, Pik3ca, Pik3cd, Pik3r2, Pik3r3, Pik3r1) by phosphorylation.
- Pik3cb group indirectly activates Akt2 group (Akt2, Akt3, Akt1, 125363440 [AKT]).
- Akt2 group indirectly activates Mtor.
- The complex of Jak1/Jak3 + Tyk2 activates Ptpn11 and Pik3cb group by phosphorylation.
- The complex of Jak1/Jak2 + Tyk2 activates Ptpn11 and Pik3cb group by phosphorylation.
- Jak2 activates Ptpn11 and Pik3cb group by phosphorylation.
- The complex of Jak1 + Tyk2 activates Ptpn11 and Pik3cb group by phosphorylation.
- The complex of Jak2 + Tyk2 activates Ptpn11 and Pik3cb group by phosphorylation.
- Jak1/Jak2 activates Ptpn11 and Pik3cb group by phosphorylation.
- Stat1/Stat3/Stat6 changes state to Stat1/Stat3/Stat6.
- Stat1/Stat3/Stat6 induces expression of Cish, Socs1 group, Bcl2, Bcl2l1, Mcl1, Pim1, Myc, Ccnd1/Ccnd3, Cdkn1a, 125349936 [AOX]/125350417 [AOX]/125350418 [AOX] and Gfap.
- Stat5b/125366352 [STAT5A] changes state to Stat5b/125366352 [STAT5A].
- Stat5b/125366352 [STAT5A] induces expression of Cish, Socs1 group, Bcl2, Bcl2l1, Mcl1, Pim1, Myc, Ccnd1/Ccnd3, Cdkn1a, 125349936 [AOX]/125350417 [AOX]/125350418 [AOX] and Gfap.
- Stat1/Stat2 changes state to Stat1/Stat2.
- Stat1/Stat2 induces expression of Cish, Socs1 group, Bcl2, Bcl2l1, Mcl1, Pim1, Myc, Ccnd1/Ccnd3, Cdkn1a, 125349936 [AOX]/125350417 [AOX]/125350418 [AOX] and Gfap.
- Stat3/Stat5b/125366352 [STAT5A] changes state to Stat3/Stat5b/125366352 [STAT5A].
- Stat3/Stat5b/125366352 [STAT5A] induces expression of Cish, Socs1 group, Bcl2, Bcl2l1, Mcl1, Pim1, Myc, Ccnd1/Ccnd3, Cdkn1a, 125349936 [AOX]/125350417 [AOX]/125350418 [AOX] and Gfap.
- Stat3/Stat4 changes state to Stat3/Stat4.
- Stat3/Stat4 induces expression of Cish, Socs1 group, Bcl2, Bcl2l1, Mcl1, Pim1, Myc, Ccnd1/Ccnd3, Cdkn1a, 125349936 [AOX]/125350417 [AOX]/125350418 [AOX] and Gfap.
- Stat1/Stat3 changes state to Stat1/Stat3.
- Stat1/Stat3 induces expression of Cish, Socs1 group, Bcl2, Bcl2l1, Mcl1, Pim1, Myc, Ccnd1/Ccnd3, Cdkn1a, 125349936 [AOX]/125350417 [AOX]/125350418 [AOX] and Gfap.
- Stat1/Stat3 changes state to Stat1/Stat3.
- Stat1/Stat3 induces expression of Cish, Socs1 group, Bcl2, Bcl2l1, Mcl1, Pim1, Myc, Ccnd1/Ccnd3, Cdkn1a, 125349936 [AOX]/125350417 [AOX]/125350418 [AOX] and Gfap.
- Ptpn2 inhibits Jak1/Jak3, Jak2, the complex of Jak1/Jak2 + Tyk2, the complex of Jak1/Jak3 + Tyk2, the complex of Jak2 + Tyk2, the complex of Jak1 + Tyk2 and Jak1/Jak2 by dephosphorylation.
- Stam2/Stam activates Jak1/Jak3, Jak2, the complex of Jak1/Jak2 + Tyk2, the complex of Jak1/Jak3 + Tyk2, the complex of Jak2 + Tyk2, the complex of Jak1 + Tyk2 and Jak1/Jak2.
- Il5/Csf2 activates the complex of Jak2 + Il5ra group (Il5ra, Csf2rb, 125345392 [IL3RA], 125345387 [CSF2RA]).
- The complex of Jak2 + Il5ra group activates Stat5b/125366352 [STAT5A] by phosphorylation.
- Il11 group (Il11, Il13, Il27, Osm, Lif, Cntf, Ctf1, Clcf1, 125340921 [CTF2]) activates the complex of Jak1/Jak2 + Il4r group (Il4r, Il6r, Il6st, Il11ra, Il13ra1, Il13ra2, Il27ra, Il31ra, Osmr, Lifr, Cntfr) + Tyk2.
- The complex of Jak1/Jak2 + Il4r group + Tyk2 activates Stat1/Stat3/Stat6 by phosphorylation.
- Il10 group (Il10, Il19, Il22, Il20, Il24) activates the complex of Il10ra group (Il10ra, Il10rb, Il20ra, Il20rb, Il22ra1, Il22ra2) + Jak1/Jak3 + Tyk2.
- The complex of Il10ra group + Jak1/Jak3 + Tyk2 activates Stat3 by phosphorylation.
- Ptpn2 inhibits Stat1 group, Stat5b/125366352 [STAT5A], Stat1/Stat3/Stat6, Stat3, Stat3/Stat4, Stat3/Stat5b/125366352 [STAT5A], Stat1/Stat2 and Stat1/Stat3 by dephosphorylation.
- Pias1 group (Pias1, Pias2, Pias3, Pias4) inhibits Stat1 group, Stat5b/125366352 [STAT5A], Stat1/Stat3/Stat6, Stat3, Stat3/Stat4, Stat3/Stat5b/125366352 [STAT5A], Stat1/Stat2 and Stat1/Stat3.
- Il12a/Il12b/Il23a activates the complex of Jak2 + Il12rb1/Il12rb2/Il23r + Tyk2.
- The complex of Jak2 + Il12rb1/Il12rb2/Il23r + Tyk2 activates Stat3/Stat4 by phosphorylation.
- Epo group (Epo, Gh1, Prl, Thpo, Csf3, Lep) activates the complex of Jak2 + Epor group (Epor, Ghr, Prlr, Mpl, Csf3r, Lepr).
- The complex of Jak2 + Epor group activates Stat3/Stat5b/125366352 [STAT5A] by phosphorylation.
- Ifnb1 group (Ifnb1, Ifne, Ifnk, 125352688 [IFNA], 125352696 [IFNA], 125352709 [IFNA], 125355685 [IFNA], 125355696 [IFNA], 125355728 [IFNA], 125355740 [IFNA], 125355751 [IFNA], 125338936 [IFNL2_3], 125355707 [IFNW], 125355717 [IFNW]) activates the complex of Jak1 + Ifnar1 group (Ifnar1, Ifnar2, Ifnlr1, Il10rb) + Tyk2.
- The complex of Jak1 + Ifnar1 group + Tyk2 activates Stat1/Stat2 by phosphorylation.
- Crebbp/Ep300 activates Stat1 group, Stat5b/125366352 [STAT5A], Stat1/Stat3/Stat6, Stat3, Stat3/Stat4, Stat3/Stat5b/125366352 [STAT5A], Stat1/Stat2 and Stat1/Stat3.
- Fhl1/125353669 [FHL1] ubiquitinates Stat1 group, Stat5b/125366352 [STAT5A], Stat1/Stat3/Stat6, Stat3, Stat3/Stat4, Stat3/Stat5b/125366352 [STAT5A], Stat1/Stat2 and Stat1/Stat3.
- Ifng activates the complex of Jak1/Jak2 + Ifngr1/Ifngr2.
- The complex of Jak1/Jak2 + Ifngr1/Ifngr2 activates Stat1/Stat3 by phosphorylation.
- Egf/Pdgfa/Pdgfb activates the complex of Jak1/Jak2 + Egfr/Pdgfra/Pdgfrb.
- The complex of Jak1/Jak2 + Egfr/Pdgfra/Pdgfrb activates Stat1/Stat3 by phosphorylation.
- Irf9 binds Stat1/Stat2.
- The complex of Grb2 + Ptpn11 activates Sos1/Sos2.
- Sos1/Sos2 activates Hras.
- Hras activates Raf1.

[Genes]
- Il11 (125338672): interleukin-11 [K05417]
- 125338936: interferon lambda 2/3 [K22669]
- Akt2 (125338979): RAC-beta serine/threonine-protein kinase [K04456; EC 2.7.11.1]
- Pdgfa (125339510): platelet-derived growth factor subunit A isoform X1 [K04359]
- Jak2 (125339535): tyrosine-protein kinase JAK2 [K04447; EC 2.7.10.2]
- Pdgfrb (125339985): platelet-derived growth factor receptor beta [K05089; EC 2.7.10.1]
- Socs1 (125340643): suppressor of cytokine signaling 1 [K04694]
- Ctf1 (125340919): cardiotrophin-1 isoform X1 [K05422]
- 125340921: cardiotrophin 2 [K24382]
- Crebbp (125340965): CREB-binding protein isoform X1 [K04498; EC 2.3.1.48]
- Il9r (125341050): LOW QUALITY PROTEIN: interleukin-9 receptor [K05073]
- Il21r (125341059): interleukin-21 receptor [K05075]
- Il27 (125341061): interleukin-27 subunit alpha [K22629]
- Il4r (125341213): interleukin-4 receptor subunit alpha [K05071]
- Il2 (125341318): interleukin-2 [K05429]
- Il21 (125341319): LOW QUALITY PROTEIN: interleukin-21 [K05434]
- Il15 (125341450): interleukin-15 [K05433]
- Egf (125341585): pro-epidermal growth factor isoform X1 [K04357]
- Il9 (125341778): interleukin-9 [K05432]
- Il13 (125341804): interleukin-13 [K05435]
- Il5 (125341926): interleukin-5 [K05428]
- Il12b (125342078): interleukin-12 subunit beta [K05425]
- Csf2 (125342101): granulocyte-macrophage colony-stimulating factor [K05427]
- Pik3cb (125342393): phosphatidylinositol 4,5-bisphosphate 3-kinase catalytic subunit beta isoform [K00922; EC 2.7.1.153]
- 125342397: suppressor of cytokine signaling 5-like [K04698]
- Cish (125342423): cytokine-inducible SH2-containing protein [K04701]
- Il20rb (125342671): interleukin-20 receptor subunit beta [K05137]
- Il2rg (125343243): cytokine receptor common subunit gamma [K05070]
- Fhl1 (125343469): four and a half LIM domains protein 1 isoform X1 [K14365]
- Il13ra1 (125343699): interleukin-13 receptor subunit alpha-1 isoform X1 [K05076]
- Il13ra2 (125343997): interleukin-13 receptor subunit alpha-2 isoform X1 [K05077]
- 125345387: granulocyte-macrophage colony-stimulating factor receptor alpha [K05066]
- 125345392: interleukin 3 receptor alpha [K04737]
- Egfr (125346757): epidermal growth factor receptor isoform X1 [K04361; EC 2.7.10.1]
- Lep (125347107): leptin [K05424]
- Il12rb1 (125347718): interleukin-12 receptor subunit beta-1 [K05063]
- Ifng (125347731): interferon gamma [K04687]
- Osm (125347750): oncostatin-M [K05418]
- Lif (125347994): leukemia inhibitory factor [K05419]
- Pias4 (125348599): E3 SUMO-protein ligase PIAS4 [K16065; EC 2.3.2.27]
- Tyk2 (125348719): non-receptor tyrosine-protein kinase TYK2 isoform X1 [K11219; EC 2.7.10.2]
- Epor (125348745): erythropoietin receptor [K05079]
- Il27ra (125348817): interleukin-27 receptor subunit alpha isoform X1 [K19598]
- Jak3 (125348908): tyrosine-protein kinase JAK3 isoform X1 [K11218; EC 2.7.10.2]
- Pik3r2 (125348916): phosphatidylinositol 3-kinase regulatory subunit beta [K02649]
- Ptpn11 (125349100): tyrosine-protein phosphatase non-receptor type 11 isoform X1 [K07293; EC 3.1.3.48]
- Il10ra (125349611): interleukin-10 receptor subunit alpha isoform X1 [K05134]
- 125349936: aldehyde oxidase [K00157; EC 1.2.3.1]
- 125350417: aldehyde oxidase [K00157; EC 1.2.3.1]
- 125350418: aldehyde oxidase [K00157; EC 1.2.3.1]
- Stat4 (125350457): signal transducer and activator of transcription 4 [K11222]
- Stat1 (125350458): signal transducer and activator of transcription 1-alpha/beta [K11220]
- Stam2 (125350664): signal transducing adapter molecule 2 isoform X1 [K04705]
- Epo (125350710): erythropoietin [K05437]
- Il12a (125351136): interleukin-12 subunit alpha [K05406]
- Thpo (125351151): thrombopoietin [K06854]
- Ifngr2 (125351499): interferon gamma receptor 2 [K05133]
- Ifnar1 (125351500): interferon alpha/beta receptor 1 [K05130]
- Ifnar2 (125351502): interferon alpha/beta receptor 2 [K05131]
- Il10rb (125351503): interleukin-10 receptor subunit beta isoform X1 [K05135]
- Pik3ca (125351954): phosphatidylinositol 4,5-bisphosphate 3-kinase catalytic subunit alpha isoform [K00922; EC 2.7.1.153]
- Prl (125352248): prolactin [K05439]
- Ccnd3 (125352590): G1/S-specific cyclin-D3 isoform X1 [K10152]
- Pim1 (125352637): serine/threonine-protein kinase pim-1 [K04702; EC 2.7.11.1]
- Cdkn1a (125352645): cyclin-dependent kinase inhibitor 1 [K06625]
- Ifnb1 (125352673): interferon beta [K05415]
- 125352688: interferon alpha [K05414]
- 125352696: interferon alpha [K05414]
- 125352709: interferon alpha [K05414]
- Ifne (125352716): interferon epsilon [K05442]
- Bcl2l1 (125353354): bcl-2-like protein 1 isoform X1 [K04570]
- 125353669: four and a half LIM domains protein 1-like [K14365]
- Il2rb (125353753): interleukin-2 receptor subunit beta [K05069]
- Il22 (125354135): interleukin-22 [K05445]
- Il23r (125354320): interleukin-23 receptor [K05065]
- Pik3cd (125354550): LOW QUALITY PROTEIN: phosphatidylinositol 4,5-bisphosphate 3-kinase catalytic subunit delta isoform [K00922; EC 2.7.1.153]
- Mtor (125354571): serine/threonine-protein kinase mTOR [K07203; EC 2.7.11.1]
- Il22ra1 (125354724): interleukin-22 receptor subunit alpha-1 isoform X1 [K05138]
- Ifnlr1 (125354725): interferon lambda receptor 1 isoform X1 [K05140]
- Csf3r (125354924): granulocyte colony-stimulating factor receptor [K05061]
- Mpl (125355021): thrombopoietin receptor isoform X1 [K05082]
- Pik3r3 (125355095): phosphatidylinositol 3-kinase regulatory subunit gamma [K02649]
- Jak1 (125355256): tyrosine-protein kinase JAK1 [K11217; EC 2.7.10.2]
- Lepr (125355269): leptin receptor isoform X1 [K05062]
- Il12rb2 (125355280): interleukin-12 receptor subunit beta-2 isoform X1 [K05064]
- Pias3 (125355508): E3 SUMO-protein ligase PIAS3 isoform X1 [K16064; EC 2.3.2.-]
- 125355685: interferon alpha [K05414]
- 125355696: interferon alpha [K05414]
- 125355707: interferon omega [K05440]
- 125355717: interferon omega [K05440]
- 125355728: interferon alpha [K05414]
- 125355740: interferon alpha [K05414]
- 125355751: interferon alpha [K05414]
- Socs5 (125356473): suppressor of cytokine signaling 5 [K04698]
- Sos1 (125356532): son of sevenless homolog 1 isoform X1 [K03099]
- Il20ra (125357329): interleukin-20 receptor subunit alpha isoform X1 [K05136]
- Ifngr1 (125357332): interferon gamma receptor 1 [K05132]
- Il22ra2 (125357738): interleukin-22 receptor subunit alpha-2 isoform X1 [K05139]
- Ep300 (125357982): histone acetyltransferase p300 isoform X1 [K04498; EC 2.3.1.48]
- Il5ra (125358074): interleukin-5 receptor subunit alpha [K05067]
- Pdgfb (125358224): platelet-derived growth factor subunit B [K17386]
- Csf2rb (125358617): cytokine receptor common subunit beta [K04738]
- Raf1 (125358819): RAF proto-oncogene serine/threonine-protein kinase isoform X1 [K04366; EC 2.7.11.1]
- Il6r (125359167): LOW QUALITY PROTEIN: interleukin-6 receptor subunit alpha [K05055]
- Mcl1 (125359248): induced myeloid leukemia cell differentiation protein Mcl-1 isoform X1 [K02539]
- Il10 (125359290): interleukin-10 [K05443]
- Akt3 (125359645): RAC-gamma serine/threonine-protein kinase isoform X1 [K04456; EC 2.7.11.1]
- Il20 (125359890): interleukin-20 isoform X1 [K22667]
- Il24 (125359903): interleukin-24 [K22668]
- Il19 (125359917): interleukin-19 [K05444]
- Socs2 (125360252): suppressor of cytokine signaling 2 [K04695]
- Il7 (125360703): interleukin-7 [K05431]
- Myc (125360808): myc proto-oncogene protein [K04377]
- Clcf1 (125361331): cardiotrophin-like cytokine factor 1 isoform X1 [K05421]
- Ifnk (125361725): interferon kappa [K05441]
- Hras (125362333): GTPase HRas isoform X1 [K02833]
- Stat6 (125362449): signal transducer and activator of transcription 6 [K11225]
- Ccnd1 (125362637): G1/S-specific cyclin-D1 [K04503]
- Cntf (125362734): ciliary neurotrophic factor [K05420]
- Stat2 (125362786): signal transducer and activator of transcription 2 isoform X1 [K11221]
- Il23a (125362876): interleukin-23 subunit alpha [K05426]
- Sos2 (125363420): son of sevenless homolog 2 isoform X1 [K03099]
- 125363440: RAC serine/threonine-protein kinase [K04456; EC 2.7.11.1]
- Akt1 (125363452): RAC-alpha serine/threonine-protein kinase [K04456; EC 2.7.11.1]
- Irf9 (125363490): interferon regulatory factor 9 [K04693]
- Socs4 (125363645): suppressor of cytokine signaling 4 [K04697]
- Ptpn2 (125363781): tyrosine-protein phosphatase non-receptor type 2 isoform X1 [K18026; EC 3.1.3.48]
- Socs6 (125363893): suppressor of cytokine signaling 6 [K04699]
- Bcl2 (125363906): apoptosis regulator Bcl-2 isoform X1 [K02161]
- Pias2 (125364220): E3 SUMO-protein ligase PIAS2 isoform X1 [K16063; EC 2.3.2.-]
- Pdgfra (125364960): platelet-derived growth factor receptor alpha [K04363; EC 2.7.10.1]
- Stat5b (125365131): signal transducer and activator of transcription 5B isoform X1 [K11224]
- Socs7 (125365371): suppressor of cytokine signaling 7 isoform X1 [K04699]
- Socs3 (125365407): suppressor of cytokine signaling 3 [K04696]
- Csf3 (125365657): granulocyte colony-stimulating factor isoform X1 [K05423]
- Grb2 (125365698): growth factor receptor-bound protein 2 isoform X1 [K04364]
- Cntfr (125365918): ciliary neurotrophic factor receptor subunit alpha isoform X1 [K05059]
- Gfap (125365966): glial fibrillary acidic protein isoform X1 [K05640]
- Gh1 (125366293): somatotropin [K05438]
- 125366352: signal transducer and activator of transcription 5A [K11223]
- Stat3 (125366353): signal transducer and activator of transcription 3 isoform X1 [K04692]
- Il11ra (125366433): interleukin-11 receptor subunit alpha [K05056]
- Stam (125366815): signal transducing adapter molecule 1 [K04705]
- Il15ra (125367339): interleukin-15 receptor subunit alpha [K05074]
- Il2ra (125367340): interleukin-2 receptor subunit alpha [K05068]
- Il6st (125367391): interleukin-6 receptor subunit beta isoform X1 [K05060]
- Ghr (125367503): growth hormone receptor [K05080]
- Il31ra (125367585): LOW QUALITY PROTEIN: interleukin-31 receptor subunit alpha [K22630]
- Osmr (125367623): oncostatin-M-specific receptor subunit beta isoform X1 [K05057]
- Prlr (125367681): prolactin receptor [K05081]
- Il7r (125367735): interleukin-7 receptor subunit alpha [K05072]
- Pik3r1 (125367817): phosphatidylinositol 3-kinase regulatory subunit alpha isoform X1 [K02649]
- Lifr (125367822): leukemia inhibitory factor receptor isoform X1 [K05058]
- Pias1 (125367919): E3 SUMO-protein ligase PIAS1 isoform X1 [K04706; EC 2.3.2.-]

[Related pathways]
- MAPK signaling pathway; Cytokine-cytokine receptor interaction; Cell cycle; Ubiquitin mediated proteolysis; PI3K-Akt signaling pathway; Apoptosis
